# Protein modification > glycosylation > N-linked glycosylation > dolichol-phosphate-linked oligosaccharide precursor assembly > ALG13-ALG14 UDP-N-acetylglucosamine transferase heterodimer

Organism: Lupinus albus
Source: MapMan bin assignment (PLAZA 5.0)

Protein modification > glycosylation > N-linked glycosylation > dolichol-phosphate-linked oligosaccharide precursor assembly > ALG13-ALG14 UDP-N-acetylglucosamine transferase heterodimer > catalytic component ALG13 (1):
Lalb_Chr05g0219701

Protein modification > glycosylation > N-linked glycosylation > dolichol-phosphate-linked oligosaccharide precursor assembly > ALG13-ALG14 UDP-N-acetylglucosamine transferase heterodimer > membrane-anchor component ALG14 (2):
- Lalb_Chr22g0354091
- Lalb_Chr22g0354111

Identifier: 18.1.1.4.2
Parent bin: Protein modification > glycosylation > N-linked glycosylation > dolichol-phosphate-linked oligosaccharide precursor assembly
Child terms with annotated genes: Protein modification > glycosylation > N-linked glycosylation > dolichol-phosphate-linked oligosaccharide precursor assembly > ALG13-ALG14 UDP-N-acetylglucosamine transferase heterodimer > catalytic component ALG13 (1); Protein modification > glycosylation > N-linked glycosylation > dolichol-phosphate-linked oligosaccharide precursor assembly > ALG13-ALG14 UDP-N-acetylglucosamine transferase heterodimer > membrane-anchor component ALG14 (2)
